zeaxanthin biosynthesis

Organism: Manihot esculenta
Source: CassavaCyc enzyme list, placed on PMN pathways by enzyme name (computationally predicted pathway/genome database)

Reactions in order:
1. β-carotene + dioxygen + 2 reduced ferredoxin [iron-sulfur] cluster + 2 H+ => β-cryptoxanthin + H2O + 2 oxidized ferredoxin [iron-sulfur] cluster (EC 1.14.99.-; RXN-8025)
   enzyme: Beta-carotene 3-hydroxylase, encoded by Manes.02G018300, Manes.06G152200, Manes.14G022700
2. β-cryptoxanthin + dioxygen + 2 reduced ferredoxin [iron-sulfur] cluster + 2 H+ => zeaxanthin + H2O + 2 oxidized ferredoxin [iron-sulfur] cluster (EC 1.14.99.-; RXN-8026)
   no enzyme is linked to this step in the database

Genes (3): Manes.02G018300, Manes.06G152200, Manes.14G022700

Identifier: PWY-5944
Pathway class: C40 Carotenoid Biosynthesis
Part of: superpathway of carotenoid biosynthesis in plants
Linked pathways: β-carotene -> β-carotene biosynthesis
Evidence in the reference record: computational

Summary (from the reference record of this pathway):
General information: Carotenoids with cyclic ends are integral constituents of plants, algae and cyanobacteria photosynthetic reaction centers. Animals, including humans, cannot synthesize carotenoids, although they are an essential source of retinoids and vitamin A. These isoprenoids pigments are lipid-soluble and are involved in a variety of functions including: protection against photooxidative stress through energy-dissipation of excess light absorbed by the antenna pigments; light-harvest for photosynthesis; the prominent lutein, as well as zeaxanthin, are involved in the reduction of cataract and macular degeneration; others are exploited as coloring agents in flowers and fruits to attract pollinators (and in industry as food colorant) and agents of seed dispersal; finally they are precursors for the plant growth hormone abscisic acid and vitamin A (for a succinct review of the applications of carotenoids, see [PMID 15012246]). Carotenoids are C40 isoprenoids which consist of eight isoprene units and can be divided in two major groups: carotene and xanthophylls. Carotenes are linear or cyclized hydrocarbons such as lycopene, α-carotene and β-carotene. Xanthophylls are oxygenated derivatives (epoxy, keto or hydroxyl groups) of carotenes; for example: lutein, zeaxanthin. The carotenoid composition varies from species to species; the concentration and composition of xanthophylls are affected by light intensity and the accumulation of specific carotenoids in fruit and flower chromoplasts is a highly, developmentally regulated process [PMID 12232210, 8485401]. Important carotenoids variations are observed during fruit ripening (for review, see [PMID 10205893]). Higher plant chloroplasts typically accumulate lutein, β-carotene, violaxanthin and neoxanthin in the thylakoid membrane-bound photosystems [PMID 1885603]. β-Carotene is generally found in the reaction center where it plays a critical photoprotective role by quenching triplet chlorophyll and singlet oxygen, and can undergo rapid degradation during photooxidation. Adjacent to the reaction centers, in the core complex proteins, β-carotene and lutein can be found [PMID 1885603, 8444169]. Finally, the surrounding antenna complexes contain xanthophylls (lutein, violaxanthin and neoxanthin) [PMID 1885603, 8444169]. In the chromoplasts of ripening fruits and flower petals, and in the chloroplasts of senescing leaves, the carotenoids are found in membranes or in oil bodies or other structures within the stroma. This pathway: Carotenes are oxygenated in various ways (hydroxylation, epoxydation, de-epoxidation) to form xanthophylls which comprise most of the carotenoid pigments in the thylakoid membranes. Hydroxylations play an important role in the oxygenation of carotenes and are catalyzed by hydroxylases acting specifically onto β or ε rings. It has been postulated that the regulation of ε-cyclase, possibly through control of gene expression, determines xanthophylls composition in leaves and other plant tissues, since its products (δ-carotene) is destined to the α-carotene branch [PMID 10205893]. Zeaxanthin is one of the most common carotenoid alcohols found in nature. It is the pigment that gives corn, saffron, and many other plants their characteristic color. Zeaxanthin breaks down to form picrocrocin and safranal, which are responsible for the taste and aroma of saffron.
